Organism: Aegilops tauschii
Source: MapMan bin assignment (PLAZA 5.0)

Genes assigned to this bin (6):
AET3Gv20081600 AET3Gv20081800 AET5Gv21022700 AET5Gv21022400 AET4Gv20032600 AET2Gv20247000

MapMan bin: Cell wall organisation > hemicellulose > xylan > modification and degradation > endo-beta-1,4-xylanase
Identifier: 21.2.2.2.4
Parent bin: Cell wall organisation > hemicellulose > xylan > modification and degradation
